# Vesicle trafficking > post-Golgi trafficking > clathrin coated vesicle (CCV) machinery > AP-1 trans-Golgi network cargo adaptor complex

Organism: Fragaria vesca
Source: MapMan bin assignment (PLAZA 5.0)

Vesicle trafficking > post-Golgi trafficking > clathrin coated vesicle (CCV) machinery > AP-1 trans-Golgi network cargo adaptor complex > large subunit gamma (AP1G) (1):
FvH4_4g34830

Vesicle trafficking > post-Golgi trafficking > clathrin coated vesicle (CCV) machinery > AP-1 trans-Golgi network cargo adaptor complex > large subunit beta (AP1/2B) (1):
- FvH4_5g02830

Vesicle trafficking > post-Golgi trafficking > clathrin coated vesicle (CCV) machinery > AP-1 trans-Golgi network cargo adaptor complex > medium subunit mu (AP1M) (2):
- FvH4_5g05940
- FvH4_4g25870

Vesicle trafficking > post-Golgi trafficking > clathrin coated vesicle (CCV) machinery > AP-1 trans-Golgi network cargo adaptor complex > small subunit sigma (AP1S) (3):
- FvH4_3g25720
- FvH4_5g26670
- FvH4_2g17210

Identifier: 22.3.1.2
Parent bin: Vesicle trafficking > post-Golgi trafficking > clathrin coated vesicle (CCV) machinery
Child terms with annotated genes: Vesicle trafficking > post-Golgi trafficking > clathrin coated vesicle (CCV) machinery > AP-1 trans-Golgi network cargo adaptor complex > large subunit gamma (AP1G) (1); Vesicle trafficking > post-Golgi trafficking > clathrin coated vesicle (CCV) machinery > AP-1 trans-Golgi network cargo adaptor complex > large subunit beta (AP1/2B) (1); Vesicle trafficking > post-Golgi trafficking > clathrin coated vesicle (CCV) machinery > AP-1 trans-Golgi network cargo adaptor complex > medium subunit mu (AP1M) (2); Vesicle trafficking > post-Golgi trafficking > clathrin coated vesicle (CCV) machinery > AP-1 trans-Golgi network cargo adaptor complex > small subunit sigma (AP1S) (3)
